Regulon: LOC_Os07g42510 targets (part 1 of 5)
Species: Oryza sativa Japonica Group
Database: PlantRegMap

Genes with the motif in their promoter (7508):
LOC_Os10g27180, LOC_Os02g50470, LOC_Os11g24660, LOC_Os08g41030, LOC_Os03g02090, LOC_Os10g29830, LOC_Os04g53160, LOC_Os09g35830, LOC_Os11g04180, LOC_Os02g18620, LOC_Os09g36640, LOC_Os07g40000, LOC_Os04g48630, LOC_Os12g11610, LOC_Os01g33110, LOC_Os03g49000, LOC_Os05g05630, LOC_Os06g47570, LOC_Os08g24330, LOC_Os01g11070, LOC_Os06g29900, LOC_Os04g32890, LOC_Os06g02010, LOC_Os05g08410, LOC_Os01g02860,
LOC_Os01g53370, LOC_Os10g22830, LOC_Os05g27870, LOC_Os02g24730, LOC_Os01g54630, LOC_Os02g51650, LOC_Os01g50110, LOC_Os07g43850, LOC_Os01g35990, LOC_Os06g22394, LOC_Os11g16300, LOC_Os10g31900, LOC_Os05g29940, LOC_Os02g29480, LOC_Os12g36480, LOC_Os10g34890, LOC_Os02g43930, LOC_Os06g07120, LOC_Os03g50410, LOC_Os05g51300, LOC_Os03g33819, LOC_Os03g57980, LOC_Os06g10770, LOC_Os10g25590, LOC_Os05g30820,
LOC_Os02g16529, LOC_Os04g18920, LOC_Os07g28890, LOC_Os09g13360, LOC_Os07g42540, LOC_Os03g12000, LOC_Os11g14530, LOC_Os07g35690, LOC_Os10g26660, LOC_Os02g40620, LOC_Os12g27580, LOC_Os05g46650, LOC_Os07g47520, LOC_Os01g26060, LOC_Os04g16850, LOC_Os07g36300, LOC_Os04g47912, LOC_Os01g11670, LOC_Os04g07960, LOC_Os12g18630, LOC_Os02g56020, LOC_Os08g05430, LOC_Os01g45970, LOC_Os03g04150, LOC_Os03g61249,
LOC_Os06g43830, LOC_Os06g10860, LOC_Os05g31744, LOC_Os03g19140, LOC_Os10g33620, LOC_Os03g16630, LOC_Os01g56480, LOC_Os07g22280, LOC_Os05g23610, LOC_Os10g18010, LOC_Os04g11330, LOC_Os09g28270, LOC_Os04g38885, LOC_Os08g05280, LOC_Os12g01480, LOC_Os04g23689, LOC_Os11g41540, LOC_Os04g29410, LOC_Os10g06770, LOC_Os08g40890, LOC_Os07g45810, LOC_Os05g35170, LOC_Os02g44030, LOC_Os08g19374, LOC_Os10g16660,
LOC_Os02g02130, LOC_Os06g31340, LOC_Os05g24390, LOC_Os02g18090, LOC_Os12g18920, LOC_Os08g27000, LOC_Os02g04890, LOC_Os08g04120, LOC_Os01g38280, LOC_Os10g03300, LOC_Os05g39360, LOC_Os06g22000, LOC_Os02g30590, LOC_Os11g01710, LOC_Os03g63440, LOC_Os06g18040, LOC_Os04g12150, LOC_Os05g15370, LOC_Os07g31440, LOC_Os09g08670, LOC_Os02g50720, LOC_Os04g41140, LOC_Os06g06540, LOC_Os01g12910, LOC_Os05g37140,
LOC_Os07g24370, LOC_Os07g43820, LOC_Os01g73480, LOC_Os05g30030, LOC_Os08g29790, LOC_Os09g16780, LOC_Os08g31590, LOC_Os08g24820, LOC_Os04g35480, LOC_Os01g05770, LOC_Os01g43130, LOC_Os09g17540, LOC_Os04g52040, LOC_Os12g18260, LOC_Os02g49620, LOC_Os01g73160, LOC_Os12g14374, LOC_Os05g11130, LOC_Os01g37600, LOC_Os08g19020, LOC_Os01g22190, LOC_Os07g04860, LOC_Os05g24900, LOC_Os03g41530, LOC_Os06g23790,
LOC_Os08g28580, LOC_Os07g47470, LOC_Os09g16320, LOC_Os10g12804, LOC_Os06g44200, LOC_Os01g20720, LOC_Os02g03294, LOC_Os02g44870, LOC_Os01g37100, LOC_Os06g14440, LOC_Os08g04220, LOC_Os11g02850, LOC_Os11g07570, LOC_Os06g29270, LOC_Os04g21850, LOC_Os01g53760, LOC_Os02g50810, LOC_Os07g39860, LOC_Os10g33874, LOC_Os01g47880, LOC_Os02g09150, LOC_Os06g40330, LOC_Os09g26510, LOC_Os01g04260, LOC_Os03g51495,
LOC_Os07g34660, LOC_Os09g34240, LOC_Os02g30050, LOC_Os11g16760, LOC_Os10g24190, LOC_Os09g06800, LOC_Os01g54030, LOC_Os03g60520, LOC_Os02g10370, LOC_Os10g03970, LOC_Os04g31210, LOC_Os11g25740, LOC_Os07g26740, LOC_Os08g01620, LOC_Os10g35320, LOC_Os10g33740, LOC_Os11g15740, LOC_Os12g33060, LOC_Os01g60920, LOC_Os05g47830, LOC_Os10g38420, LOC_Os05g10590, LOC_Os04g54759, LOC_Os02g10890, LOC_Os10g37010,
LOC_Os01g16920, LOC_Os04g51680, LOC_Os05g08350, LOC_Os08g13450, LOC_Os10g35170, LOC_Os11g39100, LOC_Os03g17200, LOC_Os08g22980, LOC_Os09g31990, LOC_Os10g07310, LOC_Os03g10460, LOC_Os01g15220, LOC_Os09g12590, LOC_Os03g27760, LOC_Os02g03870, LOC_Os06g08740, LOC_Os03g51200, LOC_Os08g05020, LOC_Os02g50360, LOC_Os03g24770, LOC_Os07g37820, LOC_Os07g40550, LOC_Os01g40680, LOC_Os10g41280, LOC_Os03g42310,
LOC_Os08g44450, LOC_Os10g04030, LOC_Os01g49330, LOC_Os08g30740, LOC_Os12g01570, LOC_Os07g39090, LOC_Os05g38580, LOC_Os06g32440, LOC_Os03g24130, LOC_Os12g17804, LOC_Os01g38090, LOC_Os06g46730, LOC_Os09g26004, LOC_Os08g16730, LOC_Os01g65070, LOC_Os07g24160, LOC_Os10g14180, LOC_Os04g22700, LOC_Os06g49440, LOC_Os04g51320, LOC_Os07g41500, LOC_Os03g27003, LOC_Os11g29490, LOC_Os10g09700, LOC_Os07g17510,
LOC_Os11g46880, LOC_Os11g39890, LOC_Os03g12540, LOC_Os08g25550, LOC_Os07g07910, LOC_Os07g44004, LOC_Os08g07300, LOC_Os04g43030, LOC_Os12g11980, LOC_Os07g41530, LOC_Os07g24730, LOC_Os07g04300, LOC_Os07g18250, LOC_Os10g10540, LOC_Os05g10350, LOC_Os05g45310, LOC_Os01g03600, LOC_Os05g41250, LOC_Os06g49870, LOC_Os07g03640, LOC_Os12g05970, LOC_Os04g13260, LOC_Os09g36760, LOC_Os12g43710, LOC_Os06g31170,
LOC_Os12g06640, LOC_Os01g40980, LOC_Os04g07540, LOC_Os12g32470, LOC_Os11g37190, LOC_Os05g30500, LOC_Os04g55860, LOC_Os03g33150, LOC_Os05g31360, LOC_Os02g48160, LOC_Os10g10929, LOC_Os03g11800, LOC_Os09g36976, LOC_Os03g32940, LOC_Os05g20190, LOC_Os08g31090, LOC_Os04g44390, LOC_Os02g06880, LOC_Os06g43140, LOC_Os11g21870, LOC_Os02g48060, LOC_Os03g34260, LOC_Os01g21260, LOC_Os05g45610, LOC_Os09g27550,
LOC_Os01g25110, LOC_Os05g39770, LOC_Os11g12800, LOC_Os05g16380, LOC_Os01g62350, LOC_Os03g09810, LOC_Os11g09190, LOC_Os11g44980, LOC_Os01g51390, LOC_Os05g27490, LOC_Os09g23450, LOC_Os12g05980, LOC_Os05g26120, LOC_Os02g40840, LOC_Os11g39240, LOC_Os01g20750, LOC_Os03g08900, LOC_Os09g38700, LOC_Os04g45980, LOC_Os07g47790, LOC_Os12g43370, LOC_Os09g07850, LOC_Os01g47300, LOC_Os07g07630, LOC_Os01g21270,
LOC_Os01g05370, LOC_Os01g12890, LOC_Os06g06530, LOC_Os09g10230, LOC_Os10g22450, LOC_Os12g36800, LOC_Os12g39080, LOC_Os07g25070, LOC_Os05g33240, LOC_Os06g14580, LOC_Os09g27380, LOC_Os03g11850, LOC_Os03g43760, LOC_Os03g52290, LOC_Os11g24360, LOC_Os10g13650, LOC_Os12g29110, LOC_Os11g18750, LOC_Os08g24920, LOC_Os05g08414, LOC_Os11g08225, LOC_Os09g34330, LOC_Os05g49150, LOC_Os03g24610, LOC_Os07g05500,
LOC_Os05g31380, LOC_Os12g41240, LOC_Os04g11780, LOC_Os07g36130, LOC_Os05g46760, LOC_Os03g34230, LOC_Os03g31010, LOC_Os03g32660, LOC_Os07g22340, LOC_Os10g15020, LOC_Os06g15910, LOC_Os11g40960, LOC_Os02g35950, LOC_Os03g43140, LOC_Os08g14720, LOC_Os07g41260, LOC_Os05g14660, LOC_Os10g28009, LOC_Os01g16930, LOC_Os08g17110, LOC_Os05g50150, LOC_Os05g37510, LOC_Os01g17150, LOC_Os05g30650, LOC_Os07g35950,
LOC_Os06g38890, LOC_Os02g50500, LOC_Os06g06580, LOC_Os01g17300, LOC_Os01g59630, LOC_Os01g49290, LOC_Os07g37630, LOC_Os06g14180, LOC_Os02g29720, LOC_Os01g33670, LOC_Os07g18090, LOC_Os04g49500, LOC_Os04g32710, LOC_Os01g40094, LOC_Os07g45860, LOC_Os04g35770, LOC_Os01g32810, LOC_Os04g31840, LOC_Os01g08680, LOC_Os09g02490, LOC_Os02g48610, LOC_Os02g15750, LOC_Os11g04281, LOC_Os09g38800, LOC_Os07g02910,
LOC_Os02g47440, LOC_Os10g38760, LOC_Os01g53360, LOC_Os11g04070, LOC_Os06g46590, LOC_Os07g02760, LOC_Os07g47070, LOC_Os04g52290, LOC_Os05g23290, LOC_Os01g12540, LOC_Os07g03090, LOC_Os10g35424, LOC_Os03g13660, LOC_Os04g30480, LOC_Os11g03710, LOC_Os04g27990, LOC_Os10g06450, LOC_Os06g20440, LOC_Os07g02070, LOC_Os02g13150, LOC_Os05g12094, LOC_Os07g41630, LOC_Os02g02360, LOC_Os03g62040, LOC_Os05g33700,
LOC_Os03g10050, LOC_Os07g44870, LOC_Os01g42640, LOC_Os07g15340, LOC_Os04g29950, LOC_Os12g23960, LOC_Os01g47360, LOC_Os06g23180, LOC_Os04g35260, LOC_Os07g35220, LOC_Os08g23580, LOC_Os08g25710, LOC_Os10g41590, LOC_Os04g20650, LOC_Os05g42290, LOC_Os06g30850, LOC_Os03g56840, LOC_Os09g10204, LOC_Os07g08800, LOC_Os07g48690, LOC_Os12g06520, LOC_Os03g27110, LOC_Os03g55960, LOC_Os03g05900, LOC_Os10g05240,
LOC_Os03g34160, LOC_Os09g27820, LOC_Os08g16470, LOC_Os01g16510, LOC_Os11g38959, LOC_Os05g30510, LOC_Os04g13890, LOC_Os07g20780, LOC_Os03g21750, LOC_Os01g17010, LOC_Os03g57400, LOC_Os05g02540, LOC_Os09g12450, LOC_Os05g51970, LOC_Os04g37720, LOC_Os02g50670, LOC_Os12g19140, LOC_Os12g17860, LOC_Os05g22430, LOC_Os11g15580, LOC_Os06g37740, LOC_Os10g26280, CCZ1, LOC_Os08g24190, LOC_Os11g11230,
LOC_Os05g23670, LOC_Os01g65980, LOC_Os03g18840, LOC_Os05g23180, LOC_Os08g03579, LOC_Os01g63950, LOC_Os02g25760, LOC_Os01g07080, LOC_Os09g12615, LOC_Os12g04300, LOC_Os12g10180, LOC_Os05g17680, LOC_Os01g08760, LOC_Os06g07914, LOC_Os08g03810, LOC_Os01g45060, LOC_Os06g51270, LOC_Os05g48000, LOC_Os09g21590, LOC_Os03g28060, LOC_Os10g12720, LOC_Os03g47990, LOC_Os12g38110, LOC_Os10g03550, LOC_Os10g20700,
LOC_Os02g56210, LOC_Os07g33520, LOC_Os03g30230, LOC_Os04g36058, LOC_Os03g53510, LOC_Os09g10120, LOC_Os08g09450, LOC_Os04g28180, LOC_Os04g03600, LOC_Os07g06960, LOC_Os05g51250, LOC_Os09g33710, LOC_Os03g60960, LOC_Os05g41795, LOC_Os10g03560, LOC_Os12g13370, LOC_Os01g66120, LOC_Os10g01150, LOC_Os08g31300, LOC_Os01g08960, LOC_Os09g32360, LOC_Os04g47240, LOC_Os06g37190, LOC_Os07g31000, LOC_Os06g17870,
LOC_Os01g74600, LOC_Os10g39320, LOC_Os06g04300, LOC_Os10g28580, LOC_Os08g39320, LOC_Os09g09650, LOC_Os03g18380, LOC_Os01g31124, LOC_Os08g04939, LOC_Os03g61690, LOC_Os06g51530, LOC_Os12g39340, LOC_Os07g01380, LOC_Os04g37630, LOC_Os11g36210, LOC_Os12g28230, LOC_Os10g35240, LOC_Os08g11970, LOC_Os11g40270, LOC_Os03g44860, LOC_Os07g38310, LOC_Os09g24940, LOC_Os03g52300, LOC_Os07g08210, LOC_Os11g26060,
LOC_Os01g18440, LOC_Os01g42020, LOC_Os05g04570, LOC_Os08g29370, LOC_Os05g13960, LOC_Os03g55240, LOC_Os03g10160, LOC_Os10g08980, LOC_Os08g40020, LOC_Os06g40270, LOC_Os06g48280, LOC_Os01g18950, LOC_Os03g18980, LOC_Os02g05790, LOC_Os05g22650, LOC_Os07g25130, LOC_Os06g22620, LOC_Os02g47850, LOC_Os05g36960, LOC_Os06g07590, LOC_Os07g11030, LOC_Os06g14040, LOC_Os07g13900, LOC_Os07g03080, LOC_Os04g34230,
LOC_Os08g26470, LOC_Os06g44070, LOC_Os06g31880, LOC_Os03g50450, LOC_Os01g10860, LOC_Os11g45420, LOC_Os08g34270, LOC_Os11g04370, LOC_Os02g27810, LOC_Os07g25560, LOC_Os11g08110, LOC_Os07g35390, LOC_Os09g31050, LOC_Os09g30010, LOC_Os07g29320, LOC_Os06g23160, LOC_Os07g37470, LOC_Os01g25940, LOC_Os01g07350, LOC_Os10g03960, LOC_Os03g38120, LOC_Os12g25540, LOC_Os05g16600, LOC_Os03g62950, LOC_Os06g21150,
LOC_Os02g21480, LOC_Os03g49350, LOC_Os07g02192, LOC_Os01g63330, LOC_Os09g34980, LOC_Os02g09820, LOC_Os04g49130, LOC_Os12g40460, LOC_Os07g27410, LOC_Os10g12812, LOC_Os05g12330, LOC_Os11g01880, LOC_Os01g74170, LOC_Os01g13840, LOC_Os03g50240, LOC_Os07g07800, LOC_Os08g37810, LOC_Os11g29480, LOC_Os11g33462, LOC_Os02g29340, LOC_Os02g38730, LOC_Os10g03600, LOC_Os05g33514, LOC_Os03g62840, LOC_Os04g50110,
LOC_Os05g44990, LOC_Os03g59880, LOC_Os01g23239, LOC_Os01g53990, LOC_Os09g04384, LOC_Os01g35840, LOC_Os07g07370, LOC_Os10g42210, LOC_Os07g04690, LOC_Os03g08000, LOC_Os07g11010, LOC_Os02g25150, LOC_Os01g29430, LOC_Os09g01690, LOC_Os10g35190, LOC_Os04g57350, LOC_Os01g42740, LOC_Os06g12380, LOC_Os09g25390, LOC_Os12g16680, LOC_Os03g05090, LOC_Os01g14790, LOC_Os11g06268, LOC_Os12g24310, LOC_Os05g25080,
LOC_Os02g39870, LOC_Os11g18630, LOC_Os01g38700, LOC_Os07g24060, LOC_Os01g48540, LOC_Os06g02770, LOC_Os05g36000, LOC_Os01g42110, LOC_Os03g27160, LOC_Os07g33610, LOC_Os04g56050, LOC_Os07g17480, LOC_Os10g18500, LOC_Os07g08490, LOC_Os02g16390, LOC_Os10g32410, LOC_Os03g53880, LOC_Os07g18050, LOC_Os04g15550, LOC_Os05g46020, LOC_Os07g34150, LOC_Os02g28040, LOC_Os01g35270, LOC_Os11g11720, LOC_Os11g31470,
LOC_Os04g46920, LOC_Os12g21570, LOC_Os06g10940, LOC_Os11g32790, LOC_Os03g21600, LOC_Os10g40770, LOC_Os08g07850, LOC_Os05g35490, LOC_Os04g35270, LOC_Os05g46140, LOC_Os12g05270, LOC_Os04g49300, LOC_Os06g33190, LOC_Os02g13650, LOC_Os02g40480, LOC_Os05g22740, LOC_Os12g31800, LOC_Os09g29910, LOC_Os10g21020, LOC_Os09g10030, LOC_Os11g42670, LOC_Os01g33300, LOC_Os10g09800, LOC_Os11g19900, LOC_Os06g48130,
LOC_Os10g10904, LOC_Os01g08880, LOC_Os04g25320, LOC_Os12g17240, LOC_Os04g33890, LOC_Os01g60780, LOC_Os01g25540, LOC_Os06g29710, ChrSy.fgenesh.gene.89, LOC_Os05g50050, LOC_Os07g10830, LOC_Os04g04930, LOC_Os05g33130, LOC_Os04g03240, LOC_Os03g28000, LOC_Os08g12430, LOC_Os05g07440, LOC_Os12g36260, LOC_Os01g43630, LOC_Os07g08180, LOC_Os02g44900, LOC_Os02g35890, LOC_Os02g26960, LOC_Os02g19400, LOC_Os03g44159,
LOC_Os09g35920, LOC_Os02g50230, LOC_Os05g14990, LOC_Os01g72270, LOC_Os03g63170, LOC_Os02g57160, LOC_Os04g53612, LOC_Os01g25189, LOC_Os01g09680, LOC_Os01g55740, LOC_Os02g08450, LOC_Os07g46010, LOC_Os06g30440, LOC_Os05g28970, LOC_Os12g27210, LOC_Os12g32440, LOC_Os02g52300, LOC_Os04g35670, LOC_Os08g11290, LOC_Os09g24320, LOC_Os05g38490, LOC_Os07g43830, LOC_Os05g37720, LOC_Os11g08880, LOC_Os10g01450,
LOC_Os08g44660, LOC_Os10g28790, LOC_Os04g53544, LOC_Os08g27630, LOC_Os03g52340, LOC_Os05g08790, LOC_Os04g47650, LOC_Os03g57000, LOC_Os05g37610, LOC_Os04g53080, LOC_Os04g04620, LOC_Os12g27550, LOC_Os05g15580, LOC_Os06g04590, LOC_Os04g26350, LOC_Os07g33280, LOC_Os09g04590, LOC_Os02g18370, LOC_Os11g37300, LOC_Os09g04250, LOC_Os01g52200, LOC_Os09g02870, LOC_Os05g45270, LOC_Os07g15650, LOC_Os02g02350,
LOC_Os04g58180, LOC_Os01g51770, LOC_Os04g57190, LOC_Os12g02440, LOC_Os03g46500, LOC_Os10g08850, LOC_Os12g39150, LOC_Os02g43960, LOC_Os07g06930, LOC_Os01g47270, LOC_Os03g08660, LOC_Os03g20200, LOC_Os01g56910, LOC_Os01g21490, LOC_Os08g22930, LOC_Os05g32290, LOC_Os10g05430, LOC_Os08g31740, LOC_Os03g56360, LOC_Os04g44810, LOC_Os02g20880, LOC_Os02g38180, LOC_Os08g03860, LOC_Os10g10480, LOC_Os01g12270,
LOC_Os12g41610, LOC_Os04g43800, LOC_Os05g48180, LOC_Os02g04770, LOC_Os01g25880, LOC_Os07g35310, LOC_Os01g22090, LOC_Os03g42870, LOC_Os06g23580, LOC_Os09g18520, LOC_Os06g20730, LOC_Os09g20050, LOC_Os08g37345, LOC_Os01g55960, LOC_Os05g42370, LOC_Os01g21310, LOC_Os07g38200, LOC_Os09g26280, LOC_Os07g13010, LOC_Os11g42360, LOC_Os04g24610, LOC_Os12g29960, LOC_Os06g15210, LOC_Os08g10890, LOC_Os04g24840,
LOC_Os03g06670, LOC_Os02g39920, LOC_Os06g30660, LOC_Os06g06280, LOC_Os07g44580, LOC_Os03g59460, LOC_Os08g20480, LOC_Os06g05950, LOC_Os09g29680, LOC_Os07g30540, LOC_Os03g48380, LOC_Os06g31710, LOC_Os02g52150, LOC_Os07g25660, LOC_Os02g21990, LOC_Os07g40670, LOC_Os07g17900, LOC_Os01g62945, LOC_Os06g04290, LOC_Os01g41140, LOC_Os12g08150, LOC_Os08g21940, LOC_Os03g01340, LOC_Os08g44170, LOC_Os09g26360,
LOC_Os06g19700, LOC_Os02g15360, LOC_Os02g35440, LOC_Os03g47810, LOC_Os02g15250, LOC_Os04g02840, LOC_Os01g73950, LOC_Os12g02280, LOC_Os10g01430, LOC_Os05g12270, LOC_Os02g02740, ChrUn.fgenesh.gene.69, LOC_Os07g26770, LOC_Os05g18350, LOC_Os09g39754, LOC_Os01g12464, LOC_Os07g42834, LOC_Os06g08320, LOC_Os12g29380, LOC_Os08g11590, LOC_Os02g15970, LOC_Os11g07330, LOC_Os08g02840, LOC_Os03g62680, LOC_Os05g15670,
ChrUn.fgenesh.gene.53, LOC_Os05g18740, LOC_Os10g12240, LOC_Os04g34910, LOC_Os07g14640, LOC_Os10g30130, LOC_Os12g25440, LOC_Os03g42440, ChrUn.fgenesh.gene.78, LOC_Os02g02340, LOC_Os07g04050, LOC_Os03g24640, LOC_Os05g49250, LOC_Os07g19340, LOC_Os06g04210, LOC_Os09g19210, LOC_Os02g10490, LOC_Os02g18380, LOC_Os01g41480, LOC_Os06g44700, LOC_Os02g40210, LOC_Os08g44380, LOC_Os11g14610, LOC_Os09g08840, LOC_Os01g25920,
LOC_Os03g04350, LOC_Os10g38550, LOC_Os06g42070, LOC_Os06g24130, LOC_Os05g22570, LOC_Os05g51280, LOC_Os01g18940, LOC_Os01g65010, LOC_Os05g38330, LOC_Os11g34840, LOC_Os05g25194, LOC_Os04g32090, LOC_Os04g39890, LOC_Os06g34830, LOC_Os03g07170, LOC_Os02g38250, LOC_Os04g55350, LOC_Os04g52090, LOC_Os01g29860, LOC_Os06g42810, LOC_Os10g22440, LOC_Os04g25080, LOC_Os10g33460, LOC_Os02g14230, LOC_Os12g18190,
LOC_Os04g11860, LOC_Os05g30600, LOC_Os07g13360, LOC_Os01g49820, LOC_Os09g29270, LOC_Os04g44550, LOC_Os12g38590, LOC_Os12g12080, LOC_Os10g25170, LOC_Os01g43100, LOC_Os11g03670, LOC_Os04g46894, LOC_Os05g47820, LOC_Os01g50820, LOC_Os06g50760, LOC_Os05g05520, LOC_Os03g60180, LOC_Os12g29660, LOC_Os02g20820, LOC_Os03g17820, LOC_Os10g21490, LOC_Os09g31060, LOC_Os03g08450, LOC_Os06g12080, LOC_Os11g31800,
LOC_Os02g06970, LOC_Os01g74440, LOC_Os05g40720, LOC_Os10g07576, ChrUn.fgenesh.gene.65, LOC_Os08g06840, LOC_Os03g48440, LOC_Os04g32430, LOC_Os11g04440, LOC_Os03g07840, LOC_Os04g41010, LOC_Os06g12060, LOC_Os11g11140, LOC_Os06g11900, LOC_Os12g07170, LOC_Os10g40610, LOC_Os10g08240, LOC_Os03g57290, LOC_Os08g40750, LOC_Os08g38520, LOC_Os10g36210, LOC_Os03g38150, ChrUn.fgenesh.gene.94, LOC_Os02g02380, LOC_Os02g33270,
LOC_Os11g36670, LOC_Os01g14660, LOC_Os04g29850, LOC_Os11g32610, LOC_Os10g41880, LOC_Os06g29190, LOC_Os08g05810, LOC_Os05g02750, LOC_Os08g06720, LOC_Os11g32720, LOC_Os11g03400, LOC_Os02g01900, LOC_Os10g20510, LOC_Os03g46052, LOC_Os08g23260, LOC_Os03g05040, LOC_Os08g35530, LOC_Os02g58200, LOC_Os04g46260, LOC_Os04g05870, LOC_Os07g38850, LOC_Os07g25770, LOC_Os01g67440, LOC_Os09g11910, LOC_Os12g42750,
LOC_Os01g18860, LOC_Os06g49120, LOC_Os05g19410, LOC_Os11g13800, LOC_Os11g45809, LOC_Os05g48580, LOC_Os07g16950, LOC_Os06g13710, LOC_Os04g18400, LOC_Os07g39690, LOC_Os02g01080, LOC_Os11g46280, LOC_Os03g18470, LOC_Os04g50750, LOC_Os07g12610, LOC_Os03g20330, LOC_Os01g46300, LOC_Os05g38680, LOC_Os01g17160, LOC_Os02g56360, LOC_Os10g04610, LOC_Os04g40250, LOC_Os05g17250, LOC_Os04g43190, LOC_Os10g20630,
LOC_Os01g73130, LOC_Os07g28470, LOC_Os04g46380, LOC_Os12g32130, LOC_Os11g16420, LOC_Os10g13840, LOC_Os08g34640, LOC_Os11g44530, LOC_Os06g23210, LOC_Os10g32860, LOC_Os10g14814, LOC_Os10g35470, LOC_Os04g43960, LOC_Os01g03280, LOC_Os09g04360, LOC_Os07g08530, LOC_Os06g49320, LOC_Os03g49200, LOC_Os09g20560, LOC_Os01g47860, LOC_Os06g03160, LOC_Os02g12654, LOC_Os05g02590, LOC_Os02g01720, LOC_Os03g45210,
LOC_Os04g09330, LOC_Os11g09060, LOC_Os03g16800, LOC_Os02g25290, LOC_Os04g16580, LOC_Os11g35740, LOC_Os04g02400, LOC_Os04g39770, LOC_Os11g27600, LOC_Os03g55480, LOC_Os05g06040, LOC_Os08g36240, LOC_Os06g28110, LOC_Os06g49770, LOC_Os07g34610, LOC_Os10g23840, LOC_Os12g10900, LOC_Os01g10900, LOC_Os04g20500, LOC_Os02g30570, LOC_Os11g14300, LOC_Os06g12050, LOC_Os09g07420, LOC_Os01g56190, LOC_Os02g15710,
LOC_Os11g14600, LOC_Os11g19980, LOC_Os10g37650, LOC_Os06g28260, LOC_Os07g38430, LOC_Os12g43480, LOC_Os05g14034, LOC_Os08g08790, LOC_Os08g24070, LOC_Os07g23580, LOC_Os11g45740, LOC_Os06g44380, LOC_Os10g42730, LOC_Os10g39900, LOC_Os06g10810, LOC_Os09g24990, LOC_Os10g37100, LOC_Os02g04060, LOC_Os02g57870, LOC_Os04g48730, LOC_Os05g19710, LOC_Os05g12280, LOC_Os07g44310, LOC_Os04g35820, LOC_Os04g48320,
LOC_Os05g45640, LOC_Os09g21900, LOC_Os11g06690, LOC_Os07g02960, LOC_Os12g35470, LOC_Os12g19960, LOC_Os08g41270, LOC_Os09g18200, LOC_Os01g26130, LOC_Os05g33660, LOC_Os08g10200, LOC_Os05g25780, LOC_Os06g06650, LOC_Os03g03980, LOC_Os09g24640, LOC_Os08g17340, LOC_Os07g12460, LOC_Os11g13630, LOC_Os04g11200, LOC_Os10g30170, LOC_Os07g23900, LOC_Os04g18530, LOC_Os01g64970, LOC_Os07g20220, LOC_Os09g26910,
LOC_Os08g14300, LOC_Os12g27335, LOC_Os02g18850, LOC_Os10g33780, LOC_Os08g23220, LOC_Os06g45490, LOC_Os03g24890, LOC_Os01g09400, LOC_Os06g28420, LOC_Os02g48750, LOC_Os10g08340, LOC_Os08g16170, LOC_Os01g08150, LOC_Os12g22270, LOC_Os05g18280, LOC_Os03g61400, LOC_Os03g56610, LOC_Os02g30624, LOC_Os01g19160, LOC_Os12g08490, LOC_Os05g35860, LOC_Os08g19740, LOC_Os07g06240, LOC_Os04g39410, LOC_Os12g25810,
LOC_Os02g01440, LOC_Os10g25040, LOC_Os06g24320, LOC_Os09g25880, LOC_Os09g15500, LOC_Os08g34680, LOC_Os01g46600, LOC_Os06g50290, LOC_Os09g03160, LOC_Os09g15560, LOC_Os01g21780, LOC_Os12g05510, LOC_Os01g43700, LOC_Os09g35580, LOC_Os05g01010, LOC_Os11g20140, LOC_Os01g23480, LOC_Os01g14890, LOC_Os06g40570, LOC_Os02g30840, LOC_Os07g11550, LOC_Os12g04940, LOC_Os07g37430, LOC_Os06g33160, LOC_Os01g46090,
LOC_Os10g30070, LOC_Os07g07360, LOC_Os12g32150, LOC_Os02g52290, LOC_Os04g37510, LOC_Os12g40490, LOC_Os06g23530, LOC_Os08g19230, LOC_Os01g52060, LOC_Os10g29000, LOC_Os11g03470, LOC_Os12g36980, LOC_Os01g71870, LOC_Os07g43840, LOC_Os03g47902, LOC_Os02g14250, LOC_Os02g55010, LOC_Os08g05770, LOC_Os01g09140, LOC_Os07g33540, LOC_Os02g04510, LOC_Os03g01570, LOC_Os11g22130, LOC_Os11g38900, LOC_Os03g10100,
LOC_Os04g33900, LOC_Os05g41980, LOC_Os01g55900, LOC_Os06g23810, LOC_Os10g37960, LOC_Os03g02400, LOC_Os05g28940, LOC_Os04g43700, LOC_Os03g47880, LOC_Os03g07000, LOC_Os02g12570, LOC_Os11g07690, LOC_Os02g33850, LOC_Os11g34980, LOC_Os06g19040, LOC_Os09g17680, LOC_Os02g58510, LOC_Os10g25770, LOC_Os09g03250, LOC_Os07g35030, LOC_Os04g58350, NAP1;1, LOC_Os10g20010, LOC_Os06g49070, LOC_Os03g15350,
LOC_Os03g20140, LOC_Os05g48160, LOC_Os01g13660, LOC_Os11g37660, LOC_Os01g38860, LOC_Os03g06880, LOC_Os01g10100, LOC_Os02g49690, LOC_Os04g37970, LOC_Os07g42580, LOC_Os02g37950, LOC_Os02g48390, LOC_Os04g14970, LOC_Os07g04200, LOC_Os11g10330, LOC_Os03g06980, LOC_Os01g33250, LOC_Os11g41000, LOC_Os01g13270, LOC_Os02g09880, LOC_Os08g28120, LOC_Os01g16910, LOC_Os09g21720, LOC_Os07g44640, LOC_Os05g15810,
LOC_Os11g39300, LOC_Os02g38480, LOC_Os05g05380, LOC_Os08g39030, LOC_Os10g29690, LOC_Os12g01980, LOC_Os08g32800, LOC_Os03g47860, LOC_Os06g21410, LOC_Os12g31270, LOC_Os02g17120, LOC_Os05g36970, LOC_Os06g45390, LOC_Os03g29065, LOC_Os10g22600, LOC_Os01g65650, LOC_Os09g16070, LOC_Os10g11820, LOC_Os08g04850, LOC_Os04g50820, LOC_Os01g68330, LOC_Os03g49660, LOC_Os01g64300, LOC_Os04g26520, LOC_Os04g02940,
LOC_Os06g39344, LOC_Os11g39500, LOC_Os10g42170, LOC_Os03g45344, LOC_Os01g14550, LOC_Os06g10980, LOC_Os03g59920, LOC_Os12g26540, LOC_Os10g10664, LOC_Os12g29810, LOC_Os09g29760, LOC_Os01g57530, LOC_Os05g02110, LOC_Os09g36210, LOC_Os04g54380, LOC_Os05g05810, LOC_Os12g26950, LOC_Os08g29430, LOC_Os10g28665, LOC_Os09g12210, LOC_Os07g27780, LOC_Os11g09220, LOC_Os11g19200, LOC_Os02g51730, LOC_Os06g19800,
LOC_Os04g04970, LOC_Os07g32890, LOC_Os11g07410, LOC_Os12g31790, LOC_Os02g16400, LOC_Os02g56460, LOC_Os05g47670, LOC_Os02g12170, LOC_Os10g39730, LOC_Os02g26580, LOC_Os06g10060, LOC_Os08g36310, LOC_Os02g04460, LOC_Os12g42940, LOC_Os03g04260, LOC_Os09g02640, LOC_Os11g05440, LOC_Os04g41710, LOC_Os04g30600, LOC_Os01g73260, LOC_Os06g04040, LOC_Os04g54100, LOC_Os02g12610, LOC_Os05g06390, LOC_Os09g15980,
LOC_Os08g32570, LOC_Os05g43140, LOC_Os02g56480, LOC_Os04g33470, LOC_Os03g61560, LOC_Os08g09510, LOC_Os04g03880, LOC_Os07g48320, LOC_Os08g13640, LOC_Os12g05070, LOC_Os07g09020, LOC_Os04g55330, LOC_Os05g13360, LOC_Os11g01390, LOC_Os02g04800, LOC_Os12g01760, LOC_Os10g31810, LOC_Os03g51840, LOC_Os05g45410, LOC_Os04g27410, LOC_Os04g52580, LOC_Os05g16860, LOC_Os08g18070, LOC_Os01g74180, LOC_Os05g07430,
LOC_Os03g53730, LOC_Os08g26080, LOC_Os08g18110, LOC_Os09g28750, LOC_Os04g42800, LOC_Os10g41270, LOC_Os12g01870, LOC_Os11g11460, LOC_Os03g22750, LOC_Os06g41410, LOC_Os08g05490, LOC_Os02g28640, LOC_Os09g08570, LOC_Os10g28480, LOC_Os03g41100, LOC_Os04g24530, LOC_Os03g27800, LOC_Os07g41560, LOC_Os07g15390, LOC_Os07g16440, LOC_Os12g43740, LOC_Os11g40490, LOC_Os03g02790, LOC_Os05g27610, LOC_Os01g23440,
LOC_Os06g13070, LOC_Os11g18240, LOC_Os06g08410, LOC_Os11g14930, LOC_Os11g09670, LOC_Os04g26180, LOC_Os04g56330, LOC_Os02g24720, LOC_Os12g42590, LOC_Os01g21100, LOC_Os06g09040, LOC_Os03g12280, LOC_Os11g09080, LOC_Os09g29740, LOC_Os02g49080, LOC_Os07g44360, LOC_Os06g45010, LOC_Os05g51960, LOC_Os02g19040, LOC_Os05g08200, LOC_Os01g16280, LOC_Os08g08500, LOC_Os09g33770, LOC_Os05g04810, LOC_Os02g06870,
LOC_Os07g34120, LOC_Os08g42330, LOC_Os09g31482, LOC_Os11g30140, LOC_Os08g01610, LOC_Os01g72850, LOC_Os08g37380, LOC_Os04g47480, LOC_Os07g35710, LOC_Os02g44180, LOC_Os06g40250, LOC_Os07g49130, LOC_Os01g71990, LOC_Os03g56350, LOC_Os05g14770, LOC_Os06g19220, LOC_Os08g32340, LOC_Os03g25130, LOC_Os12g12765, LOC_Os10g27150, LOC_Os04g35090, LOC_Os05g49230, LOC_Os06g40130, LOC_Os08g40120, LOC_Os09g36460,
LOC_Os03g08410, LOC_Os01g38270, LOC_Os05g27790, LOC_Os08g40780, LOC_Os05g16990, LOC_Os03g02340, LOC_Os07g10860, LOC_Os09g21860, LOC_Os03g47850, LOC_Os02g29160, LOC_Os12g37230, LOC_Os05g28430, LOC_Os07g28190, LOC_Os08g26920, LOC_Os06g17250, LOC_Os04g12690, LOC_Os02g35530, LOC_Os03g64420, LOC_Os06g29180, LOC_Os10g03270, LOC_Os02g25840, LOC_Os02g48920, LOC_Os01g49080, LOC_Os10g26070, LOC_Os01g43210,
LOC_Os07g34110, LOC_Os10g41390, LOC_Os04g19830, LOC_Os08g34040, LOC_Os01g71100, LOC_Os06g38140, LOC_Os11g22890, LOC_Os04g01990, LOC_Os02g32390, LOC_Os01g62700, LOC_Os09g30310, LOC_Os06g06370, LOC_Os03g28350, LOC_Os01g69150, LOC_Os05g07750, LOC_Os02g51720, LOC_Os12g35710, LOC_Os09g32532, LOC_Os10g17700, LOC_Os01g22070, LOC_Os10g10580, LOC_Os03g19300, LOC_Os08g20420, LOC_Os04g41660, LOC_Os10g29210,
LOC_Os07g33340, LOC_Os07g37020, LOC_Os08g42410, LOC_Os04g43370, LOC_Os10g19970, LOC_Os07g32420, LOC_Os02g18430, LOC_Os07g04620, LOC_Os06g01240, LOC_Os01g40000, LOC_Os07g03409, LOC_Os02g37060, LOC_Os11g02660, LOC_Os06g36930, LOC_Os03g56280, LOC_Os11g07530, LOC_Os11g19710, LOC_Os10g35130, LOC_Os05g45040, LOC_Os02g50070, LOC_Os09g39830, LOC_Os07g46030, LOC_Os11g31820, LOC_Os06g19240, LOC_Os09g14350
